Organism: Johnsonella ignava ATCC 51276. Proteins placed by automatic annotation (unreviewed entries).

Sub-pathway: AMP from ADP
Step 1 of 1: adenylate kinase (EC 2.7.4.3). Genes: adk (HMPREF9333_00255, G5GFB7)
  AMP + ATP = 2 ADP [RHEA:12973]

Sub-pathway: AMP from adenine
Step 1 of 1: adenine phosphoribosyltransferase (EC 2.4.2.7). Genes: apt (HMPREF9333_00070, G5GET2)
  AMP + diphosphate = 5-phospho-alpha-D-ribose 1-diphosphate + adenine [RHEA:16609]

Pathway: AMP biosynthesis via salvage pathway (purine metabolism) in Johnsonella ignava ATCC 51276.
